Organism: Oleiharenicola lentus. Proteins placed by automatic annotation (unreviewed entries).

Sub-pathway: GMP from XMP (L-Gln route)
Step 1 of 1: GMP synthase (glutamine-hydrolyzing) (EC 6.3.5.2). Genes: guaA (ESB00_15835, A0A4Q1C4G8)
  XMP + L-glutamine + ATP + H2O = GMP + L-glutamate + AMP + diphosphate + 2 H(+) [RHEA:11680]

Pathway: GMP biosynthesis (purine metabolism) in Oleiharenicola lentus.
